# Fatty acid degradation - Enterobacter lignolyticus SCF1
KEGG pathway esc00071
Organism: Enterobacter lignolyticus SCF1 (Prokaryotes > Bacteria > Enterobacteria > Pluralibacter)
Derived from the reference map by orthology, which does not show that the pathway is active here.
Class: Metabolism > Lipid metabolism

beta-Oxidation (module M00087, complete in this genome)
Step 1: Palmitoyl-CoA => trans-Hexadec-2-enoyl-CoA. Palmitoyl-CoA + FAD <=> trans-Hexadec-2-enoyl-CoA + FADH2 (R01279, EC 1.3.99.-). Catalysed by acyl-CoA dehydrogenase: Entcl_3493.
Step 2: trans-Hexadec-2-enoyl-CoA <=> (S)-3-Hydroxyhexadecanoyl-CoA. (S)-3-Hydroxyhexadecanoyl-CoA <=> trans-Hexadec-2-enoyl-CoA + H2O (R04738, EC 4.2.1.17). Catalysed by enoyl-CoA hydratase: Entcl_2417; 3-hydroxyacyl-CoA dehydrogenase / enoyl-CoA hydratase / 3-hydroxybutyryl-CoA epimerase: Entcl_1392; 3-hydroxyacyl-CoA dehydrogenase / enoyl-CoA hydratase / 3-hydroxybutyryl-CoA epimerase / enoyl-CoA isomerase: Entcl_4192.
Step 3: (S)-3-Hydroxyhexadecanoyl-CoA <=> 3-Oxopalmitoyl-CoA. (S)-3-Hydroxyhexadecanoyl-CoA + NAD+ <=> 3-Oxopalmitoyl-CoA + NADH + H+ (R04737, EC 1.1.1.35). Catalysed by 3-hydroxyacyl-CoA dehydrogenase / enoyl-CoA hydratase / 3-hydroxybutyryl-CoA epimerase: Entcl_1392; 3-hydroxyacyl-CoA dehydrogenase / enoyl-CoA hydratase / 3-hydroxybutyryl-CoA epimerase / enoyl-CoA isomerase: Entcl_4192.
Step 4: 3-Oxopalmitoyl-CoA <=> Tetradecanoyl-CoA + Acetyl-CoA. Tetradecanoyl-CoA + Acetyl-CoA <=> CoA + 3-Oxopalmitoyl-CoA (R03991, EC 2.3.1.16). Catalysed by acetyl-CoA acyltransferase: Entcl_1391, Entcl_4193.
Step 5: Tetradecanoyl-CoA => trans-Tetradec-2-enoyl-CoA. Tetradecanoyl-CoA + FAD <=> trans-Tetradec-2-enoyl-CoA + FADH2 (R03990, EC 1.3.99.-). Catalysed by acyl-CoA dehydrogenase: Entcl_3493.
Step 6: trans-Tetradec-2-enoyl-CoA <=> (S)-3-Hydroxytetradecanoyl-CoA. (S)-3-Hydroxytetradecanoyl-CoA <=> trans-Tetradec-2-enoyl-CoA + H2O (R04740, EC 4.2.1.17). Catalysed by enoyl-CoA hydratase: Entcl_2417; 3-hydroxyacyl-CoA dehydrogenase / enoyl-CoA hydratase / 3-hydroxybutyryl-CoA epimerase: Entcl_1392; 3-hydroxyacyl-CoA dehydrogenase / enoyl-CoA hydratase / 3-hydroxybutyryl-CoA epimerase / enoyl-CoA isomerase: Entcl_4192.
Step 7: (S)-3-Hydroxytetradecanoyl-CoA <=> 3-Oxotetradecanoyl-CoA. (S)-3-Hydroxytetradecanoyl-CoA + NAD+ <=> 3-Oxotetradecanoyl-CoA + NADH (R04739, EC 1.1.1.35). Catalysed by 3-hydroxyacyl-CoA dehydrogenase / enoyl-CoA hydratase / 3-hydroxybutyryl-CoA epimerase: Entcl_1392; 3-hydroxyacyl-CoA dehydrogenase / enoyl-CoA hydratase / 3-hydroxybutyryl-CoA epimerase / enoyl-CoA isomerase: Entcl_4192.
Step 8: 3-Oxotetradecanoyl-CoA <=> Lauroyl-CoA + Acetyl-CoA. Lauroyl-CoA + Acetyl-CoA <=> CoA + 3-Oxotetradecanoyl-CoA (R03858, EC 2.3.1.16). Catalysed by acetyl-CoA acyltransferase: Entcl_1391, Entcl_4193.
Step 9: Lauroyl-CoA => 2-trans-Dodecenoyl-CoA. Lauroyl-CoA + FAD <=> 2-trans-Dodecenoyl-CoA + FADH2 (R03857, EC 1.3.99.-). Catalysed by acyl-CoA dehydrogenase: Entcl_3493.
Step 10: 2-trans-Dodecenoyl-CoA <=> (S)-3-Hydroxydodecanoyl-CoA. (S)-3-Hydroxydodecanoyl-CoA <=> 2-trans-Dodecenoyl-CoA + H2O (R04170, EC 4.2.1.17). Catalysed by enoyl-CoA hydratase: Entcl_2417; 3-hydroxyacyl-CoA dehydrogenase / enoyl-CoA hydratase / 3-hydroxybutyryl-CoA epimerase: Entcl_1392; 3-hydroxyacyl-CoA dehydrogenase / enoyl-CoA hydratase / 3-hydroxybutyryl-CoA epimerase / enoyl-CoA isomerase: Entcl_4192.
Step 11: (S)-3-Hydroxydodecanoyl-CoA <=> 3-Oxododecanoyl-CoA. (S)-3-Hydroxydodecanoyl-CoA + NAD+ <=> 3-Oxododecanoyl-CoA + NADH + H+ (R04741, EC 1.1.1.35). Catalysed by 3-hydroxyacyl-CoA dehydrogenase / enoyl-CoA hydratase / 3-hydroxybutyryl-CoA epimerase: Entcl_1392; 3-hydroxyacyl-CoA dehydrogenase / enoyl-CoA hydratase / 3-hydroxybutyryl-CoA epimerase / enoyl-CoA isomerase: Entcl_4192.
Step 12: 3-Oxododecanoyl-CoA <=> Decanoyl-CoA + Acetyl-CoA. Decanoyl-CoA + Acetyl-CoA <=> CoA + 3-Oxododecanoyl-CoA (R04742, EC 2.3.1.16). Catalysed by acetyl-CoA acyltransferase: Entcl_1391, Entcl_4193.
Step 13: Decanoyl-CoA => trans-Dec-2-enoyl-CoA. Decanoyl-CoA + FAD <=> trans-Dec-2-enoyl-CoA + FADH2 (R04754, EC 1.3.99.-). Catalysed by acyl-CoA dehydrogenase: Entcl_3493.
Step 14: trans-Dec-2-enoyl-CoA <=> (S)-Hydroxydecanoyl-CoA. (S)-Hydroxydecanoyl-CoA <=> trans-Dec-2-enoyl-CoA + H2O (R04744, EC 4.2.1.17). Catalysed by enoyl-CoA hydratase: Entcl_2417; 3-hydroxyacyl-CoA dehydrogenase / enoyl-CoA hydratase / 3-hydroxybutyryl-CoA epimerase: Entcl_1392; 3-hydroxyacyl-CoA dehydrogenase / enoyl-CoA hydratase / 3-hydroxybutyryl-CoA epimerase / enoyl-CoA isomerase: Entcl_4192.
Step 15: (S)-Hydroxydecanoyl-CoA <=> 3-Oxodecanoyl-CoA. Reaction R04743. No gene is listed for this step.
Step 16: 3-Oxodecanoyl-CoA <=> Octanoyl-CoA + Acetyl-CoA. Octanoyl-CoA + Acetyl-CoA <=> CoA + 3-Oxodecanoyl-CoA (R03778, EC 2.3.1.16). Catalysed by acetyl-CoA acyltransferase: Entcl_1391, Entcl_4193.
Step 17: Octanoyl-CoA => trans-Oct-2-enoyl-CoA. Octanoyl-CoA + FAD <=> trans-Oct-2-enoyl-CoA + FADH2 (R03777, EC 1.3.99.-). Catalysed by acyl-CoA dehydrogenase: Entcl_3493.
Step 18: trans-Oct-2-enoyl-CoA <=> (S)-3-Hydroxyoctanoyl-CoA. (S)-3-Hydroxyoctanoyl-CoA <=> trans-Oct-2-enoyl-CoA + H2O (R04746, EC 4.2.1.17). Catalysed by enoyl-CoA hydratase: Entcl_2417; 3-hydroxyacyl-CoA dehydrogenase / enoyl-CoA hydratase / 3-hydroxybutyryl-CoA epimerase: Entcl_1392; 3-hydroxyacyl-CoA dehydrogenase / enoyl-CoA hydratase / 3-hydroxybutyryl-CoA epimerase / enoyl-CoA isomerase: Entcl_4192.
Step 19: (S)-3-Hydroxyoctanoyl-CoA <=> 3-Oxooctanoyl-CoA. (S)-3-Hydroxyoctanoyl-CoA + NAD+ <=> 3-Oxooctanoyl-CoA + NADH + H+ (R04745, EC 1.1.1.35). Catalysed by 3-hydroxyacyl-CoA dehydrogenase / enoyl-CoA hydratase / 3-hydroxybutyryl-CoA epimerase: Entcl_1392; 3-hydroxyacyl-CoA dehydrogenase / enoyl-CoA hydratase / 3-hydroxybutyryl-CoA epimerase / enoyl-CoA isomerase: Entcl_4192.
Step 20: 3-Oxooctanoyl-CoA <=> Hexanoyl-CoA + Acetyl-CoA. Hexanoyl-CoA + Acetyl-CoA <=> CoA + 3-Oxooctanoyl-CoA (R04747, EC 2.3.1.16). Catalysed by acetyl-CoA acyltransferase: Entcl_1391, Entcl_4193.
Step 21: Hexanoyl-CoA => trans-Hex-2-enoyl-CoA. Hexanoyl-CoA + FAD <=> trans-Hex-2-enoyl-CoA + FADH2 (R04751, EC 1.3.99.-). Catalysed by acyl-CoA dehydrogenase: Entcl_3493.
Step 22: trans-Hex-2-enoyl-CoA <=> (S)-Hydroxyhexanoyl-CoA. (S)-Hydroxyhexanoyl-CoA <=> trans-Hex-2-enoyl-CoA + H2O (R04749, EC 4.2.1.17). Catalysed by enoyl-CoA hydratase: Entcl_2417; 3-hydroxyacyl-CoA dehydrogenase / enoyl-CoA hydratase / 3-hydroxybutyryl-CoA epimerase: Entcl_1392; 3-hydroxyacyl-CoA dehydrogenase / enoyl-CoA hydratase / 3-hydroxybutyryl-CoA epimerase / enoyl-CoA isomerase: Entcl_4192.
Step 23: (S)-Hydroxyhexanoyl-CoA <=> 3-Oxohexanoyl-CoA. (S)-Hydroxyhexanoyl-CoA + NAD+ <=> 3-Oxohexanoyl-CoA + NADH + H+ (R04748, EC 1.1.1.35). Catalysed by 3-hydroxyacyl-CoA dehydrogenase / enoyl-CoA hydratase / 3-hydroxybutyryl-CoA epimerase: Entcl_1392; 3-hydroxyacyl-CoA dehydrogenase / enoyl-CoA hydratase / 3-hydroxybutyryl-CoA epimerase / enoyl-CoA isomerase: Entcl_4192.
Step 24: 3-Oxohexanoyl-CoA <=> Butanoyl-CoA + Acetyl-CoA. Acetyl-CoA + Butanoyl-CoA <=> CoA + 3-Oxohexanoyl-CoA (R01177, EC 2.3.1.16, 2.3.1.9). Catalysed by acetyl-CoA C-acetyltransferase: Entcl_0883, Entcl_1493; acetyl-CoA acyltransferase: Entcl_1391, Entcl_4193.
Step 25: Butanoyl-CoA => Crotonoyl-CoA. Butanoyl-CoA + FAD <=> FADH2 + Crotonoyl-CoA (R01175, EC 1.3.99.-). Catalysed by acyl-CoA dehydrogenase: Entcl_3493.
Step 26: Crotonoyl-CoA <=> (S)-3-Hydroxybutanoyl-CoA. (S)-3-Hydroxybutanoyl-CoA <=> Crotonoyl-CoA + H2O (R03026, EC 4.2.1.17). Catalysed by enoyl-CoA hydratase: Entcl_2417; 3-hydroxyacyl-CoA dehydrogenase / enoyl-CoA hydratase / 3-hydroxybutyryl-CoA epimerase: Entcl_1392; 3-hydroxyacyl-CoA dehydrogenase / enoyl-CoA hydratase / 3-hydroxybutyryl-CoA epimerase / enoyl-CoA isomerase: Entcl_4192.
Step 27: (S)-3-Hydroxybutanoyl-CoA <=> Acetoacetyl-CoA. (S)-3-Hydroxybutanoyl-CoA + NAD+ <=> Acetoacetyl-CoA + NADH + H+ (R01975, EC 1.1.1.35). Catalysed by 3-hydroxyacyl-CoA dehydrogenase / enoyl-CoA hydratase / 3-hydroxybutyryl-CoA epimerase: Entcl_1392; 3-hydroxyacyl-CoA dehydrogenase / enoyl-CoA hydratase / 3-hydroxybutyryl-CoA epimerase / enoyl-CoA isomerase: Entcl_4192.
Step 28: Acetoacetyl-CoA <=> Acetyl-CoA. 2 Acetyl-CoA <=> CoA + Acetoacetyl-CoA (R00238, EC 2.3.1.16, 2.3.1.9). Catalysed by acetyl-CoA C-acetyltransferase: Entcl_0883, Entcl_1493; acetyl-CoA acyltransferase: Entcl_1391, Entcl_4193.

Further reactions
* Hexadecanoic acid <=> Palmitoyl-CoA. ATP + Hexadecanoic acid + CoA <=> AMP + Palmitoyl-CoA + Diphosphate (R01280, EC 6.2.1.3). Catalysed by long-chain-fatty-acid---CoA ligase: Entcl_1987.
* (S)-3-Hydroxybutanoyl-CoA <=> (R)-3-Hydroxybutanoyl-CoA (R03276, EC 5.1.2.3). Catalysed by 3-hydroxyacyl-CoA dehydrogenase / enoyl-CoA hydratase / 3-hydroxybutyryl-CoA epimerase: Entcl_1392; 3-hydroxyacyl-CoA dehydrogenase / enoyl-CoA hydratase / 3-hydroxybutyryl-CoA epimerase / enoyl-CoA isomerase: Entcl_4192.
* Acyl-carrier protein + Long-chain fatty acid <=> Long-chain acyl-[acyl-carrier protein]. ATP + Long-chain fatty acid + Acyl-carrier protein <=> AMP + Diphosphate + Long-chain acyl-[acyl-carrier protein] (R01406, EC 6.2.1.20). Catalysed by acyl-[acyl-carrier-protein]-phospholipid O-acyltransferase / long-chain-fatty-acid--[acyl-carrier-protein] ligase: Entcl_0892.
* cis,cis-3,6-Dodecadienoyl-CoA <=> trans,cis-Lauro-2,6-dienoyl-CoA (R04756, EC 5.3.3.8). Catalysed by 3-hydroxyacyl-CoA dehydrogenase / enoyl-CoA hydratase / 3-hydroxybutyryl-CoA epimerase / enoyl-CoA isomerase: Entcl_4192.
* Primary alcohol <=> Aldehyde. Primary alcohol + NAD+ <=> Aldehyde + NADH + H+ (R00623, EC 1.1.1.1). Catalysed by S-(hydroxymethyl)glutathione dehydrogenase / alcohol dehydrogenase: Entcl_2245; acetaldehyde dehydrogenase / alcohol dehydrogenase: Entcl_2072.
* Aldehyde <=> Fatty acid. Aldehyde + NAD+ + H2O <=> Fatty acid + NADH + H+ (R00631, EC 1.2.1.3). Catalysed by aldehyde dehydrogenase (NAD+): Entcl_0755.

Modules complete in this genome
* beta-Oxidation, acyl-CoA synthesis (M00086)
* beta-Oxidation (M00087)
